A KEGG organism pathway
Organism: Bartonella schoenbuchensis (Prokaryotes > Bacteria > Alphaproteobacteria > Bartonella)
Projected from a reference pathway through KEGG orthologs, so not all of it need apply to this organism.
Only part of this genome's gene assignments is listed here.

[Reactions]
- CDP-diacylglycerol => Phosphatidylserine. CDP-diacylglycerol + L-Serine <=> CMP + Phosphatidylserine (R01800, EC 2.7.8.8). Catalysed by CDP-diacylglycerol---serine O-phosphatidyltransferase: pssA (AAJP84_03210).
- sn-Glycerol 3-phosphate <=> Glycerone phosphate. sn-Glycerol 3-phosphate + FAD <=> Glycerone phosphate + FADH2 (R00848, EC 1.1.5.3). Catalysed by glycerol-3-phosphate dehydrogenase: glpD (AAJP84_02240).
- sn-Glycerol 3-phosphate => 1-Acyl-sn-glycerol 3-phosphate. Acyl phosphate + sn-Glycerol 3-phosphate <=> 1-Acyl-sn-glycerol 3-phosphate + Orthophosphate (R12241, EC 2.3.1.275). Catalysed by acyl phosphate:glycerol-3-phosphate acyltransferase: plsY (AAJP84_02190).
- CDP-diacylglycerol => Phosphatidylglycerophosphate. CDP-diacylglycerol + sn-Glycerol 3-phosphate <=> CMP + Phosphatidylglycerophosphate (R01801, EC 2.7.8.5). Catalysed by CDP-diacylglycerol---glycerol-3-phosphate 3-phosphatidyltransferase: pgsA (AAJP84_03070).
- CDP-diacylglycerol => Phosphatidylcholine. CDP-diacylglycerol + Choline <=> CMP + Phosphatidylcholine (R05794, EC 2.7.8.24). Catalysed by phosphatidylcholine synthase: pcsA (AAJP84_00950).

This pathway is Glycerophospholipid metabolism - Bartonella schoenbuchensis.
KEGG pathway bsch00564
Class: Metabolism > Lipid metabolism

[Modules complete in this genome]
- Phosphatidylethanolamine (PE) biosynthesis, PA => PS => PE (M00093)
